Organism: Caldichromatium japonicum No.7, genome GCF_011290485.1 (Gammaproteobacteria); 8 of 16 orthologous groups of one pathway present.

- RpoA, DNA-directed RNA polymerase, alpha subunit/40 kD subunit (COG0202): GWK36_RS03625 (WP_166269997.1, 335 aa)
- RpoB, DNA-directed RNA polymerase, beta subunit/140 kD subunit (COG0085): GWK36_RS03465 (WP_166269968.1, 1401 aa)
- RpoC, DNA-directed RNA polymerase, beta' subunit/160 kD subunit (COG0086): GWK36_RS03470 (WP_166269969.1, 1505 aa)
- RpoD, DNA-directed RNA polymerase, sigma subunit (sigma70/sigma32) (COG0568): GWK36_RS04315 (WP_166270103.1, 623 aa), GWK36_RS07800 (WP_166270667.1, 334 aa), GWK36_RS12735 (WP_166271630.1, 279 aa)
- RpoE, DNA-directed RNA polymerase specialized sigma subunit, sigma24 family (COG1595): GWK36_RS02815 (WP_166269880.1, 192 aa), GWK36_RS03060 (WP_166269912.1, 181 aa)
- RpoN, DNA-directed RNA polymerase specialized sigma subunit, sigma54 homolog (COG1508): GWK36_RS01810 (WP_166269567.1, 493 aa)
- RpoZ, DNA-directed RNA polymerase, subunit K/omega (COG1758): GWK36_RS00375 (WP_166269119.1, 100 aa)
- FliA, DNA-directed RNA polymerase specialized sigma subunit (COG1191): GWK36_RS14035 (WP_166272050.1, 249 aa)
Not found in this genome: RpoE (COG3343), RpoEps (COG5503), RpoF (COG1460), RPB5 (COG2012), RPB7 (COG1095), RPB9 (COG1594), RPB11 (COG1761), RPC10 (COG1996)

Pathway or system: RNA polymerase.
